Pathway: Carbapenem biosynthesis - Shewanella benthica
KEGG pathway sbk00332
Organism: Shewanella benthica (Prokaryotes > Bacteria > other Gammaproteobacteria > Shewanella)
Derived from the reference map by orthology, which does not show that the pathway is active here.
Class: Metabolism > Biosynthesis of other secondary metabolites

[Reactions]
  L-Glutamate => L-Glutamyl 5-phosphate. ATP + L-Glutamate <=> ADP + L-Glutamyl 5-phosphate (R00239, EC 2.7.2.11). Catalysed by glutamate 5-kinase: proB (SHEWBE_3955).
  L-Glutamyl 5-phosphate => L-Glutamate 5-semialdehyde. L-Glutamate 5-semialdehyde + Orthophosphate + NADP+ <=> L-Glutamyl 5-phosphate + NADPH + H+ (R03313, EC 1.2.1.41). Catalysed by glutamate-5-semialdehyde dehydrogenase: proA (SHEWBE_3954).
